Lipid metabolism > fatty acid biosynthesis > citrate shuttle > MPC pyruvate carrier complex > component MPC2
Helianthus annuus, MapMan bin assignment (PLAZA 5.0)

Identifier: 5.1.1.5.2
Parent bin: Lipid metabolism > fatty acid biosynthesis > citrate shuttle > MPC pyruvate carrier complex

Genes assigned to this bin (2):
- HanXRQChr01g0006731
- HanXRQChr10g0285191
